Photosynthesis > photophosphorylation > photosystem II > photosynthetic acclimation > regulatory phosphorylation > protein kinase (STN7)
Secale cereale, MapMan bin assignment (PLAZA 5.0)

Identifier: 1.1.1.5.1.1
Parent bin: Photosynthesis > photophosphorylation > photosystem II > photosynthetic acclimation > regulatory phosphorylation

Genes assigned to this bin (1):
- GWHGASIY004642
